L-tryptophan biosynthesis in Jiangella ureilytica

Class: Amino-acid biosynthesis. Proteins placed by automatic annotation (unreviewed entries).

Sub-pathway: L-tryptophan from chorismate
Step 1 of 5: anthranilate synthase (EC 4.1.3.27). Genes: trpE (E1212_16080, A0A4V2XWP3)
  chorismate + L-glutamine = anthranilate + pyruvate + L-glutamate + H(+) [RHEA:21732]
Step 2 of 5: anthranilate phosphoribosyltransferase (EC 2.4.2.18). Genes: trpD (E1212_12800, A0A4R4RS33)
  N-(5-phospho-beta-D-ribosyl)anthranilate + diphosphate = 5-phospho-alpha-D-ribose 1-diphosphate + anthranilate [RHEA:11768]
Step 4 of 5: indole-3-glycerol-phosphate synthase (EC 4.1.1.48). Genes: trpC (E1212_16060, A0A4R4RKD1)
  1-(2-carboxyphenylamino)-1-deoxy-D-ribulose 5-phosphate + H(+) = (1S,2R)-1-C-(indol-3-yl)glycerol 3-phosphate + CO2 + H2O [RHEA:23476]
Step 5 of 5: tryptophan synthase (EC 4.2.1.20). Genes: trpA (E1212_16050, A0A4R4RKP2), trpB (E1212_16055, A0A4R4RNP5)
  (1S,2R)-1-C-(indol-3-yl)glycerol 3-phosphate + L-serine = D-glyceraldehyde 3-phosphate + L-tryptophan + H2O [RHEA:10532]
